Lactobacillus sp. Marseille-P3519 strain Marseille-P3519 (Tjmoutinho/Lactobacillus): Inositol phosphate metabolism
Organism: Lactobacillus sp.
3 reactions and 2 genes.
The model file names no subsystems; reactions are grouped by the subsystem or pathway that their identifiers have in BiGG, VMH, KEGG or MetaCyc, so a group may be only a fragment of its pathway.

1. 1D-myo-Inositol 1-phosphate phosphohydrolase, EC 3.1.3.25
   H2O + Inositol 1-phosphate => Phosphate + L-Inositol  (cytosol)
   Genes: 1926284_._3_._peg_._1363

2. 1D-myo-Inositol 4-phosphate phosphohydrolase, EC 3.1.3.25
   H2O + Inositol 4-phosphate => Phosphate + L-Inositol  (cytosol)
   Genes: 1926284_._3_._peg_._1363

3. 3D-(3,5/4)-Trihydroxycyclohexane-1,2-dione acylhydrolase (decyclizing), EC 3.7.1.-, 3.7.1.22
   H2O + DKDI => H+ + 5-Deoxy glucuronic acid  (cytosol)
   Genes: 1926284_._3_._peg_._179

Genes: 1926284_._3_._peg_._1363, 1926284_._3_._peg_._179